Regulon: Dca11198 targets (part 2 of 2)
Species: Dianthus caryophyllus
Database: PlantRegMap
Method: promoter scan with the factor's binding motif, no further support

Genes with the motif in their promoter, continued:
Dca16393, Dca207, Dca53224, Dca37505, Dca7990, Dca24736, Dca982, Dca41538, Dca30919, Dca19083, Dca25095, Dca13180, Dca59889, Dca56208, Dca26160, Dca8703, Dca47628, Dca16212, Dca57554, Dca52483, Dca58211, Dca29758, Dca34995, Dca11222, Dca16266,
Dca29996, Dca105, Dca49566, Dca62375, Dca56911, Dca44011, Dca3998, Dca44747, Dca61003, Dca38247, Dca12085, Dca6974, Dca5232, Dca53788, Dca13336, Dca5446, Dca3332, Dca5452, Dca47743, Dca45814, Dca4753, Dca56531, Dca39650, Dca12207, Dca7161,
Dca10170, Dca19400, Dca49642, Dca52786, Dca55563, Dca24382, Dca2639, Dca58309, Dca62422, Dca40517, Dca32200, Dca39339, Dca32542, Dca58568, Dca12112, Dca34893, Dca32443, Dca8898, Dca13348, Dca9311, Dca27156, Dca8324, Dca23952, Dca42827, Dca43743,
Dca1398, Dca22792, Dca45367, Dca7676, Dca9625, Dca58722, Dca14877, Dca53049, Dca24780, Dca2437, Dca58978, Dca23063, Dca37919, Dca29106, Dca8505, Dca22302, Dca15770, Dca33393, Dca54284, Dca11596, Dca17686, Dca4712, Dca1943, Dca55376, Dca53990,
Dca3464, Dca17118, Dca44106, Dca47955, Dca15250, Dca24292, Dca34235, Dca14931, Dca24300, Dca53265, Dca48402, Dca62548, Dca46540, Dca18966, Dca29943, Dca19194, Dca40336, Dca54053, Dca51971, Dca39116, Dca9599, Dca42366, Dca49455, Dca14692, Dca40098,
Dca19192, Dca18321, Dca37186, Dca48510, Dca36743, Dca37435, Dca25983, Dca43289, Dca43906, Dca36801, Dca20036, Dca4713, Dca16306, Dca26978, Dca42577, Dca61272, Dca25810, Dca41683, Dca23683, Dca5868, Dca59520, Dca43267, Dca43228, Dca5500, Dca11942,
Dca43041, Dca32674, Dca58825, Dca44470, Dca50240, Dca44966, Dca52683, Dca27382, Dca18508, Dca46278, Dca17300, Dca36340, Dca9458, Dca18294, Dca1233, Dca41350, Dca3117, Dca52849, Dca48660, Dca28125, Dca14709, Dca48141, Dca17259, Dca59150, Dca54081,
Dca44429, Dca37541, Dca51761, Dca61147, Dca38727, Dca5794, Dca15891, Dca49251, Dca29548, Dca13897, Dca5979, Dca23871, Dca26112, Dca46069, Dca60078, Dca53666, Dca35989, Dca60154, Dca17996, Dca4413, Dca17592, Dca23666, Dca43827, Dca16796, Dca43648,
Dca21167, Dca52944, Dca21481, Dca31165, Dca53124, Dca41856, Dca62262, Dca54289, Dca25572, Dca23366, Dca62623, Dca11675, Dca29665, Dca22149, Dca27972, Dca12296, Dca22002, Dca24790, Dca39841, Dca15806, Dca51594, Dca40519, Dca52753, Dca4214, Dca34739,
Dca37914, Dca6808, Dca55804, Dca36610, Dca20884, Dca36328, Dca42095, Dca56268, Dca1802, Dca37091, Dca10465, Dca31608, Dca57347, Dca10587, Dca34968, Dca52969, Dca30876, Dca42162, Dca4967, Dca37202, Dca29649, Dca38281, Dca57302, Dca33756, Dca49276,
Dca6041, Dca17787, Dca48888, Dca2671, Dca41880, Dca12104, Dca48554, Dca92, Dca42757, Dca873, Dca53108, Dca37444, Dca9104, Dca23322, Dca50699, Dca135, Dca11543, Dca28762, Dca58685, Dca10949, Dca13344, Dca52482, Dca57040, Dca49064, Dca12565,
Dca15687, Dca3750, Dca10490, Dca25039, Dca52029, Dca4980, Dca49446, Dca5506, Dca30659, Dca30809, Dca20055, Dca39447, Dca59469, Dca60197, Dca17515, Dca4748, Dca38274, Dca39434, Dca30150, Dca15487, Dca49910, Dca29918, Dca2022, Dca46609, Dca51253,
Dca1013, Dca48153, Dca16321, Dca5240, Dca54551, Dca41957, Dca25028, Dca17790, Dca35705, Dca21789, Dca27887, Dca23402, Dca58277, Dca33788, Dca54240, Dca20794, Dca29038, Dca28887, Dca5796, Dca32439, Dca36465, Dca26853, Dca30854, Dca34833, Dca47522,
Dca60976, Dca36607, Dca40643, Dca30695, Dca48542, Dca1768, Dca33715, Dca26618, Dca60682, Dca26148, Dca50212, Dca5053, Dca6787, Dca14508, Dca30495, Dca29813, Dca36698, Dca33656, Dca33439, Dca11043, Dca24192, Dca30214, Dca13036, Dca25893, Dca57501,
Dca13269, Dca55540, Dca4962, Dca48273, Dca3400, Dca50024, Dca29023, Dca9395, Dca5562, Dca41517, Dca37558, Dca13692, Dca61751, Dca21614, Dca28717, Dca26662, Dca28379, Dca27110, Dca58175, Dca34281, Dca43881, Dca29393, Dca45806, Dca47364, Dca18291,
Dca30597, Dca6572, Dca47057, Dca329, Dca36131, Dca53163, Dca13373, Dca23839, Dca58240, Dca2355, Dca47403, Dca57703, Dca48996, Dca54933, Dca52286, Dca330, Dca29091, Dca20716, Dca23270, Dca25398, Dca34468, Dca60068, Dca7390, Dca30913, Dca38372,
Dca13525, Dca6650, Dca36859, Dca45733, Dca14582, Dca6971, Dca15566, Dca27158, Dca36788, Dca44906, Dca26230, Dca12910, Dca30211, Dca55096, Dca14631, Dca40638, Dca15833, Dca11514, Dca2998, Dca34511, Dca58134, Dca45464, Dca58974, Dca35671, Dca9808,
Dca5570, Dca13134, Dca21959, Dca55104, Dca24194, Dca49543, Dca10135, Dca29829, Dca19546, Dca26725, Dca40444, Dca59997, Dca13257, Dca24821, Dca6424, Dca723, Dca44853, Dca16197, Dca42422, Dca25885, Dca404, Dca48049, Dca12737, Dca32199, Dca52905,
Dca19879, Dca18809, Dca22973, Dca33915, Dca34069, Dca17055, Dca42613, Dca39721, Dca14170, Dca22156, Dca46907, Dca1444, Dca58421, Dca12423, Dca48520, Dca9303, Dca40786, Dca60596, Dca32969, Dca17591, Dca48490, Dca41702, Dca4159, Dca59171, Dca39313,
Dca636, Dca46614, Dca36251, Dca25763, Dca11538, Dca21521, Dca28147, Dca355, Dca51615, Dca23792, Dca54438, Dca30581, Dca13139, Dca46538, Dca34914, Dca3728, Dca41093, Dca20707, Dca15145, Dca43829, Dca56973, Dca20676, Dca5936, Dca31764, Dca42769,
Dca39068, Dca5070, Dca7632, Dca11705, Dca16906, Dca31483, Dca33821, Dca5549, Dca52570, Dca16417, Dca32701, Dca17881, Dca34099, Dca32238, Dca48403, Dca14302, Dca23642, Dca61717, Dca45578, Dca127, Dca30162, Dca40221, Dca14580, Dca18344, Dca27596,
Dca43887, Dca36745, Dca29855, Dca51072, Dca41505, Dca26076, Dca1635, Dca10946, Dca37530, Dca13862, Dca29466, Dca40143, Dca35414, Dca50420, Dca36619, Dca62140, Dca51070, Dca10387, Dca46682, Dca352, Dca19650, Dca12397, Dca19618, Dca41450, Dca57212,
Dca32895, Dca19215, Dca35539, Dca29587, Dca29751, Dca55747, Dca56007, Dca13293, Dca5604, Dca61578, Dca57808, Dca29037, Dca47684, Dca10867, Dca15611, Dca50393, Dca18519, Dca47794, Dca10664, Dca32503, Dca18485, Dca21393, Dca42014, Dca42632, Dca42642,
Dca34375, Dca52973, Dca61266, Dca45016, Dca26108, Dca25125, Dca58730, Dca37245, Dca12395, Dca25957, Dca19176, Dca3874, Dca33126, Dca2660, Dca61768, Dca23109, Dca36305, Dca61437, Dca46681, Dca56309, Dca15485, Dca17679, Dca28583, Dca26769, Dca29150,
Dca35834, Dca41903, Dca2883, Dca51965, Dca44163, Dca12108, Dca15214, Dca20240, Dca34663, Dca34518, Dca35602, Dca43252, Dca28932, Dca17376, Dca50459, Dca16140, Dca42022, Dca21608, Dca8299, Dca46454, Dca45722, Dca1391, Dca56907, Dca29646, Dca37585,
Dca58047, Dca31186, Dca16047, Dca52364, Dca14689, Dca46178, Dca15399, Dca12616, Dca21114, Dca15243, Dca54783, Dca55198, Dca17597, Dca2733, Dca4252, Dca810, Dca59400, Dca24691, Dca10971, Dca31481, Dca8360, Dca18685, Dca16871, Dca23007, Dca828,
Dca65, Dca11456, Dca53655, Dca17478, Dca37659, Dca60743, Dca33341, Dca10852, Dca51041, Dca47721, Dca42109, Dca56051, Dca783, Dca12618, Dca3122, Dca31738, Dca39092, Dca36522, Dca2073, Dca57567, Dca4216, Dca60918, Dca37767, Dca44417, Dca45371,
Dca14124, Dca51042, Dca50297, Dca43196, Dca14971, Dca52656, Dca25798, Dca14017, Dca7555, Dca17010, Dca27263, Dca33760, Dca26504, Dca49124, Dca1273, Dca41617, Dca32937, Dca9913, Dca34494, Dca10536, Dca27880, Dca10923, Dca50180, Dca50779, Dca55633,
Dca3953, Dca28652, Dca40085, Dca30902, Dca16815, Dca24080, Dca20049, Dca51685, Dca42965, Dca53029, Dca29412, Dca9080, Dca5268, Dca4762, Dca41643, Dca13936, Dca54416, Dca31746, Dca36289, Dca8176, Dca28953, Dca36141, Dca59723, Dca669, Dca51398,
Dca35682, Dca23438, Dca39008, Dca48260, Dca56613, Dca51570, Dca47698, Dca53483, Dca6500, Dca5126, Dca14471, Dca36856, Dca39273, Dca49671, Dca60111, Dca46686, Dca49275, Dca20131, Dca42144, Dca13458, Dca13997, Dca48569, Dca12802, Dca6793, Dca24515,
Dca53813, Dca5327, Dca36250, Dca26039, Dca41932, Dca43884, Dca30109, Dca10948, Dca8438, Dca58719, Dca35742, Dca23505, Dca39317, Dca5256, Dca26795, Dca18648, Dca25541, Dca13160, Dca30687, Dca8783, Dca54640, Dca10967, Dca46125, Dca47363, Dca9143,
Dca58215, Dca36363, Dca60180, Dca3016, Dca28075, Dca34199, Dca46231, Dca37334, Dca25492, Dca30424, Dca54798, Dca3015, Dca10947, Dca46709, Dca62012, Dca57829, Dca37761, Dca52497, Dca24496, Dca50400, Dca35572, Dca27324, Dca53092, Dca49003, Dca6633,
Dca13671, Dca4228, Dca23399, Dca17830, Dca26297, Dca60436, Dca50047, Dca42998, Dca25172, Dca39649, Dca61608, Dca20852, Dca37211, Dca6684, Dca61613, Dca5473, Dca13498, Dca43380, Dca51207, Dca52376, Dca56437, Dca37504, Dca59817, Dca13858, Dca53770,
Dca61673, Dca71, Dca21501, Dca49517, Dca9532, Dca20271, Dca17682, Dca41122, Dca4227, Dca4960, Dca3138, Dca6448, Dca39603, Dca43300, Dca13753, Dca60157, Dca34823, Dca20281, Dca11926, Dca18374, Dca51228, Dca28748, Dca59967, Dca17506, Dca55572,
Dca44176, Dca51269, Dca59954, Dca44874, Dca31094, Dca48491, Dca42431, Dca19193, Dca20741, Dca56996, Dca11614, Dca6239, Dca61594, Dca24897, Dca38233, Dca4405, Dca32879, Dca38793, Dca14284, Dca52222, Dca24635, Dca51181, Dca11193, Dca19836, Dca62298,
Dca29830, Dca59872, Dca665, Dca20750, Dca37220, Dca31617, Dca42800, Dca42084, Dca40759, Dca15922, Dca10051, Dca48566, Dca41826, Dca34745, Dca6010, Dca61375, Dca7449, Dca34879, Dca8007, Dca15940, Dca60670, Dca47615, Dca58442, Dca36533, Dca46838,
Dca12887, Dca32386, Dca11952, Dca37742, Dca26764, Dca30299, Dca41187, Dca37602, Dca47078, Dca43021, Dca59582, Dca47785, Dca21605, Dca7514, Dca15872, Dca50723, Dca5652, Dca55954, Dca13459, Dca16703, Dca41604, Dca32043, Dca41384, Dca23080, Dca37705,
Dca19928, Dca16829, Dca32531, Dca31593, Dca37806, Dca15794, Dca7182, Dca46422, Dca39328, Dca5007, Dca28679, Dca7234, Dca6589, Dca48555, Dca48042, Dca48661, Dca46180, Dca18817, Dca22688, Dca50828, Dca46181, Dca611, Dca14427, Dca57171, Dca3428,
Dca15568, Dca8188, Dca31605, Dca48564, Dca16987, Dca4173, Dca57942, Dca23245, Dca9133, Dca19789, Dca23721, Dca56705, Dca10483, Dca21187, Dca52323, Dca46221, Dca25701, Dca46123, Dca40882, Dca13410, Dca58443, Dca11999, Dca17021, Dca2067, Dca61319,
Dca6375, Dca49941, Dca33591, Dca7441, Dca55124, Dca22528, Dca6211, Dca27973, Dca26947, Dca43143, Dca22335, Dca23284, Dca9309, Dca42954, Dca19228, Dca15807, Dca6682, Dca47734, Dca18411, Dca38115, Dca34067, Dca43540, Dca61357, Dca40630, Dca45249,
Dca39816, Dca58981, Dca52821, Dca23378, Dca5311, Dca47313, Dca42747, Dca34003, Dca31177, Dca52308, Dca29228, Dca23515, Dca41012, Dca53591, Dca51494, Dca27473, Dca59111, Dca44690, Dca14377, Dca7900, Dca58040, Dca45452, Dca38753, Dca44304, Dca26570,
Dca6094, Dca3153, Dca40377, Dca57203, Dca54023, Dca3082, Dca53350, Dca51846, Dca54083, Dca61169, Dca44743, Dca37593, Dca50213, Dca22904, Dca22902, Dca55715, Dca18093, Dca24438, Dca28205, Dca49758, Dca35074, Dca41335, Dca15204, Dca4649, Dca58601,
Dca57707, Dca60364, Dca25270, Dca49858, Dca40073, Dca15066, Dca16999, Dca50096, Dca35164, Dca20447, Dca7484, Dca5069, Dca55923, Dca22187, Dca43313, Dca46223, Dca14998, Dca12822, Dca45072, Dca33653, Dca15483, Dca50208, Dca51027, Dca10839, Dca32260,
Dca19293, Dca29035, Dca44354, Dca16086, Dca22706, Dca21188, Dca61253, Dca56901, Dca53410, Dca55537, Dca30531, Dca12488, Dca31537, Dca45515, Dca53392, Dca3189, Dca59062, Dca33849, Dca50239, Dca31619, Dca26327, Dca6615, Dca55116, Dca60793, Dca62156,
Dca6116, Dca7403, Dca27971, Dca61538, Dca45792, Dca33400, Dca12567, Dca55786, Dca13931, Dca5229, Dca45921, Dca52209, Dca33137, Dca61643, Dca43968, Dca5786, Dca9628, Dca24480, Dca4394, Dca52231, Dca3623, Dca31992, Dca699, Dca56107, Dca61604,
Dca30030, Dca14941, Dca49812, Dca52136, Dca55156, Dca50093, Dca17979, Dca10817, Dca2550, Dca27016, Dca42530, Dca34302, Dca30384, Dca60048, Dca12453, Dca25984, Dca11036, Dca24956, Dca857, Dca22035, Dca21371, Dca7688, Dca57853, Dca23034, Dca30130,
Dca8539, Dca30774, Dca60105, Dca34666, Dca10812, Dca57239, Dca28277, Dca492, Dca25847, Dca36298, Dca12263, Dca44674, Dca9731, Dca4945, Dca25344, Dca19372, Dca4918, Dca13341, Dca9825, Dca27601, Dca34391, Dca61847, Dca46079, Dca3226, Dca19920,
Dca34940, Dca62420, Dca31850, Dca28565, Dca54194, Dca20883, Dca60758, Dca45201, Dca59199, Dca53065, Dca10560, Dca19178, Dca43198, Dca54930, Dca11739, Dca29803, Dca20179, Dca39804, Dca22571, Dca30488, Dca39310, Dca46210, Dca46625, Dca62232, Dca25428,
Dca40470, Dca52694, Dca18355, Dca36292, Dca9444, Dca52341, Dca59868, Dca56691, Dca55153, Dca54962, Dca51071, Dca40926, Dca23833, Dca51396, Dca37507, Dca51922, Dca8625, Dca3918, Dca46857, Dca24726, Dca19137, Dca7645, Dca10873, Dca15265, Dca46484,
Dca35245, Dca8544, Dca38460, Dca32005, Dca39104, Dca33798, Dca27426, Dca48430, Dca14677, Dca38993, Dca24069, Dca46423, Dca12607, Dca25214, Dca7393, Dca30448, Dca41961, Dca61267, Dca34285, Dca61363, Dca55960, Dca20905, Dca48910, Dca47089, Dca26187,
Dca54330, Dca22260, Dca10559, Dca58642, Dca27866, Dca8478, Dca31208, Dca33898, Dca33980, Dca53796, Dca9459, Dca38398, Dca27421, Dca16036, Dca20130, Dca9912, Dca21595, Dca42608, Dca4279, Dca1646, Dca56201, Dca37650, Dca13837, Dca19223, Dca601,
Dca14880, Dca47564, Dca502, Dca38992, Dca28680, Dca91, Dca20810, Dca12074, Dca9176, Dca39800, Dca48116, Dca34118, Dca4114, Dca20291, Dca30878, Dca55594, Dca22546, Dca41646, Dca43663, Dca18091, Dca33938, Dca41962, Dca133, Dca5619, Dca42894,
Dca59744, Dca31620, Dca32825, Dca15162, Dca2710, Dca47818, Dca19263, Dca7631, Dca25152, Dca41506, Dca54315, Dca61734, Dca35004, Dca37921, Dca49907, Dca42653, Dca16707, Dca35284, Dca61061, Dca34493, Dca47678, Dca28149, Dca28372, Dca29307, Dca33232,
Dca43229, Dca29964, Dca19318, Dca20029, Dca54499, Dca38187, Dca28949, Dca19071, Dca62399, Dca37184, Dca50582, Dca55353, Dca53973, Dca30201, Dca14064, Dca41904, Dca47629, Dca22914, Dca6390, Dca24132, Dca18136, Dca18035, Dca19104, Dca54810, Dca7112,
Dca2818, Dca31393, Dca48619, Dca35206, Dca55471, Dca23401, Dca61918, Dca60434, Dca8369, Dca57241, Dca50812, Dca40958, Dca4140, Dca17915, Dca3081, Dca48531, Dca33297, Dca12976, Dca25962, Dca28962, Dca60692, Dca5380, Dca40227, Dca41233, Dca50638,
Dca20545, Dca9983, Dca28105, Dca55440, Dca56770, Dca47740, Dca30072, Dca49679, Dca38898, Dca20475, Dca1292, Dca38371, Dca46411, Dca1475, Dca45257, Dca43420, Dca14242, Dca58537, Dca14175, Dca21880, Dca4949, Dca39704, Dca3107, Dca29191, Dca47657,
Dca12585, Dca41083, Dca20875, Dca49525, Dca40770, Dca48295, Dca56558, Dca57838, Dca12212, Dca6982, Dca41319, Dca55763, Dca20623, Dca22865, Dca60440, Dca46461, Dca56683, Dca12060, Dca54642, Dca28938, Dca8298, Dca50480, Dca9302, Dca4006, Dca38827,
Dca34031, Dca60653, Dca21453, Dca12767, Dca24649, Dca44401, Dca37889, Dca44040, Dca34495, Dca46992, Dca12213, Dca6464, Dca40089, Dca19566, Dca30096, Dca45767, Dca24990, Dca44258, Dca17733, Dca55813, Dca12491, Dca22231, Dca54355, Dca359, Dca43797,
Dca47613, Dca30216, Dca39966, Dca31119, Dca42521, Dca20799, Dca52524, Dca39613, Dca20437, Dca2995, Dca16864, Dca13084, Dca28285, Dca50829, Dca10349, Dca56681, Dca60093, Dca11993, Dca23444, Dca52034, Dca28831, Dca44821, Dca10418, Dca6482, Dca14338,
Dca19781, Dca54929, Dca39628, Dca25939, Dca13804, Dca24082, Dca17429, Dca5042, Dca21465, Dca32538, Dca22472, Dca14325, Dca15181, Dca31295, Dca54581, Dca24139, Dca38643, Dca16537, Dca5206, Dca59204, Dca44108, Dca46874, Dca34382, Dca60148, Dca48642,
Dca32269, Dca56172, Dca32505, Dca31980, Dca23730, Dca56267, Dca61315, Dca44563, Dca61092, Dca50010, Dca54074, Dca60667, Dca37093, Dca56578, Dca10313, Dca11310, Dca60057, Dca53178, Dca21229, Dca62317, Dca40356, Dca57512, Dca28757, Dca60253, Dca46201,
Dca56218, Dca5594, Dca47991, Dca12153, Dca16520, Dca26592, Dca54529, Dca31970, Dca53093, Dca57969, Dca47085, Dca16765, Dca15609, Dca29761, Dca29100, Dca8702, Dca23398, Dca12763, Dca6980, Dca1556, Dca7221, Dca56750, Dca36905, Dca29206, Dca55155,
Dca36249, Dca5787, Dca7706, Dca53580, Dca43174, Dca36067, Dca6497, Dca39005, Dca21631, Dca9553, Dca54280, Dca50796, Dca40702, Dca28212, Dca43762, Dca2199, Dca33685, Dca42045, Dca28863, Dca24381, Dca22524, Dca37897, Dca47121, Dca41374, Dca24834,
Dca3850, Dca1360, Dca47402, Dca33170, Dca31618, Dca44404, Dca54342, Dca43303, Dca32901, Dca32890, Dca9137, Dca8918, Dca22525, Dca48512, Dca19786, Dca28602, Dca44779, Dca12710, Dca52613, Dca48508, Dca60824, Dca61771, Dca48235, Dca23529, Dca19729,
Dca39239, Dca894, Dca49233, Dca38964, Dca43286, Dca4316, Dca18913, Dca3131, Dca2458, Dca36148, Dca22246, Dca9106, Dca15587, Dca19196, Dca58314, Dca28043, Dca13915, Dca3792, Dca5647, Dca3458, Dca3266, Dca61551, Dca19660, Dca61907, Dca44259,
Dca38716, Dca48365, Dca31585, Dca20417, Dca53941, Dca31955, Dca44076, Dca53116, Dca11715, Dca23324, Dca34276, Dca20506, Dca39422, Dca18959, Dca30005, Dca9417, Dca38025, Dca61764, Dca9048, Dca26067, Dca39994, Dca427, Dca35620, Dca18825, Dca14251,
Dca27470, Dca46612, Dca1912, Dca4944, Dca58794, Dca3426, Dca29415, Dca59717, Dca48553, Dca42195, Dca29197, Dca51105, Dca3431, Dca28910, Dca7097, Dca60382, Dca49526, Dca410, Dca12944, Dca37007, Dca55230, Dca25574, Dca54360, Dca6425, Dca34801,
Dca36207, Dca34464, Dca60655, Dca38553, Dca9939, Dca55906, Dca50500, Dca20479, Dca52586, Dca44846, Dca12705, Dca40599, Dca27684, Dca22649, Dca36203, Dca33139, Dca23874, Dca47843, Dca47714, Dca19380, Dca37907, Dca34237, Dca31550, Dca19289, Dca61467,
Dca37918, Dca54841, Dca27417, Dca41292, Dca20044, Dca58571, Dca40931, Dca29481, Dca50569, Dca6598, Dca37619, Dca41714, Dca34681, Dca21372, Dca29748, Dca57089, Dca61102, Dca61550, Dca7713, Dca428, Dca15362, Dca58356, Dca23052, Dca4136, Dca20885,
Dca34559, Dca59355, Dca12487, Dca249, Dca60828, Dca19147, Dca46368, Dca2900, Dca36050, Dca50064, Dca39444, Dca59381, Dca44457, Dca4845, Dca11612, Dca12646, Dca9316, Dca33790, Dca54753, Dca25205, Dca17589, Dca19958, Dca19268, Dca43599, Dca30265,
Dca37348, Dca61879, Dca61303, Dca11617, Dca7826, Dca27479, Dca46813, Dca20961, Dca54937, Dca32198, Dca831, Dca55235, Dca7051, Dca55199, Dca10345, Dca26272, Dca21231, Dca35011, Dca13998, Dca48192, Dca44647, Dca30616, Dca233, Dca22777, Dca4360,
Dca42192, Dca29289, Dca12388, Dca46017, Dca14462, Dca36125, Dca41158, Dca8193, Dca45451, Dca41403, Dca46659, Dca312, Dca9022, Dca42394, Dca41118, Dca54420, Dca39573, Dca20289, Dca38965, Dca3289, Dca16382, Dca52551, Dca57595, Dca12513, Dca12251,
Dca7396, Dca54068, Dca7213, Dca1974, Dca38244, Dca13693, Dca36642, Dca12706, Dca51001, Dca60025, Dca59915, Dca11566, Dca61634, Dca19816, Dca40163, Dca38948, Dca59109, Dca45425, Dca18769, Dca13425, Dca40437, Dca31742, Dca7081, Dca54149, Dca388,
Dca28060, Dca5614, Dca42321, Dca32116, Dca13937, Dca59203, Dca47273, Dca14989, Dca16147, Dca10563, Dca39483, Dca14346, Dca2779, Dca61261, Dca46562, Dca18814, Dca36202, Dca52046, Dca2359, Dca32827, Dca15850, Dca55024, Dca6260, Dca46485, Dca22311,
Dca5894, Dca9736, Dca37622, Dca38211, Dca29572, Dca15969, Dca60311, Dca28684, Dca41830, Dca45942, Dca52469, Dca15206, Dca1731, Dca1026, Dca89, Dca51790, Dca45178, Dca5629, Dca24952, Dca13516, Dca36146, Dca28271, Dca59340, Dca50363, Dca55510,
Dca40670, Dca32985, Dca21386, Dca34950, Dca61371, Dca18590, Dca42763, Dca62154, Dca1797, Dca14927, Dca10506, Dca50502, Dca48654, Dca1464, Dca28836, Dca49532, Dca25252, Dca40232, Dca20171, Dca33910, Dca1972, Dca58222, Dca41365, Dca30170, Dca41704,
Dca4421, Dca36037, Dca28880, Dca43215, Dca26441, Dca57080, Dca57116, Dca24698, Dca31707, Dca26752, Dca30896, Dca5772, Dca44392, Dca22073, Dca10373, Dca50154, Dca32490, Dca52692, Dca2455, Dca40186, Dca14564, Dca11110, Dca30983, Dca17784, Dca49896,
Dca43489, Dca26473, Dca22357, Dca2020, Dca39792, Dca11699, Dca5599, Dca17347, Dca10073, Dca23041, Dca8850, Dca2084, Dca61320, Dca40087, Dca61826, Dca51931, Dca59168, Dca18445, Dca28909, Dca15703, Dca1395, Dca54730, Dca35240, Dca14905, Dca30976,
Dca7827, Dca38683, Dca32288, Dca22126, Dca2433, Dca42879, Dca53958, Dca36083, Dca53074, Dca62234, Dca31752, Dca61311, Dca36238, Dca41170, Dca62216, Dca20611, Dca25601, Dca25678, Dca39596, Dca15368, Dca17026, Dca32147, Dca16456, Dca24041, Dca26654,
Dca61249, Dca4243, Dca26477, Dca17827, Dca10388, Dca11196, Dca23817, Dca48444, Dca50004, Dca36445, Dca46800, Dca52981, Dca56504, Dca15484, Dca17471, Dca60027, Dca17051, Dca141, Dca10414, Dca19561, Dca14258, Dca19366, Dca60433, Dca10295, Dca28510,
Dca32201, Dca37629, Dca50736, Dca39610, Dca48096, Dca30099, Dca55812, Dca21693, Dca60437, Dca37555, Dca27805, Dca36268, Dca7836, Dca42652, Dca38990, Dca62053, Dca60775, Dca52103, Dca45669, Dca61156, Dca48674, Dca56068, Dca18958, Dca41258, Dca16234,
Dca61248, Dca17875, Dca61228, Dca51290, Dca57387, Dca10730, Dca58445, Dca24831, Dca36863, Dca61208, Dca30352, Dca23566, Dca41850, Dca59505, Dca20158, Dca11091, Dca23563, Dca39145, Dca61466, Dca36778, Dca11143, Dca19226, Dca14706, Dca17668, Dca5804,
Dca35032, Dca41740, Dca35260, Dca250, Dca53599, Dca43838, Dca45777, Dca21670, Dca30801, Dca21376, Dca54353, Dca39883, Dca52708, Dca12893, Dca12463, Dca41372, Dca60474, Dca55, Dca51164, Dca14070, Dca6750, Dca22954, Dca32869, Dca48400, Dca60118,
Dca56180, Dca53999, Dca51, Dca39742, Dca30461, Dca55717, Dca25185, Dca57705, Dca23720, Dca44145, Dca36831, Dca57196, Dca13510, Dca25539, Dca18710, Dca1906, Dca58094, Dca15638, Dca14207, Dca52600, Dca49265, Dca10195, Dca45796, Dca3631, Dca5869,
Dca4444, Dca4296, Dca37304, Dca8927, Dca11485, Dca42273, Dca58836, Dca3899, Dca43016, Dca11632, Dca17964, Dca19809, Dca33389, Dca36166, Dca3897, Dca17992, Dca19621, Dca32540, Dca51970
